Organism: Marchantia polymorpha
Source: MapMan bin assignment (PLAZA 5.0)

Ubiquitin-fold (1):
Mapoly0025s0134

Regulatory factor (1):
Mapoly0019s0054

Regulatory factor (2):
Mapoly0011s0172, Mapoly0102s0055

E2 (1):
Mapoly0002s0314

MapMan bin: Protein homeostasis > autophagy > phagophore expansion > ATG12-ATG5-ATG16 conjugation system
Identifier: 19.3.3.3
Parent bin: Protein homeostasis > autophagy > phagophore expansion
Child terms with annotated genes: Protein homeostasis > autophagy > phagophore expansion > ATG12-ATG5-ATG16 conjugation system > ubiquitin-fold protein (ATG12) (1); Protein homeostasis > autophagy > phagophore expansion > ATG12-ATG5-ATG16 conjugation system > regulatory factor (ATG5) (1); Protein homeostasis > autophagy > phagophore expansion > ATG12-ATG5-ATG16 conjugation system > regulatory factor (ATG16) (2); Protein homeostasis > autophagy > phagophore expansion > ATG12-ATG5-ATG16 conjugation system > ATG12-conjugation E2 protein (ATG10) (1)
